D-glycero-D-manno-heptose 7-phosphate biosynthesis in Spirosoma taeanense

Class: Carbohydrate biosynthesis. Proteins placed by automatic annotation (unreviewed entries).

Sub-pathway: D-glycero-alpha-D-manno-heptose 7-phosphate and D-glycero-beta-D-manno-heptose 7-phosphate from sedoheptulose 7-phosphate
Step 1 of 1: D-sedoheptulose-7-phosphate isomerase (EC 5.3.1.28). Genes: lpcA (HNV11_00655, A0A6M5Y3N1)
  2 D-sedoheptulose 7-phosphate = D-glycero-alpha-D-manno-heptose 7-phosphate + D-glycero-beta-D-manno-heptose 7-phosphate [RHEA:27489]
